Pathway: Galactose metabolism - Candidatus Pelagibacter sp. IMCC9063
KEGG pathway pel00052
Organism: Candidatus Pelagibacter sp. IMCC9063 (Prokaryotes > Bacteria > Alphaproteobacteria > Pelagibacter)
Projected from a reference pathway through KEGG orthologs, so not all of it need apply to this organism.
Class: Metabolism > Carbohydrate metabolism

Reactions
  UDP-alpha-D-galactose <=> UDP-glucose. UDP-glucose <=> UDP-alpha-D-galactose (R00291, EC 5.1.3.2). Catalysed by UDP-glucose 4-epimerase: SAR11G3_00029.
  D-Glucose 1-phosphate <=> UDP-glucose. UTP + D-Glucose 1-phosphate <=> Diphosphate + UDP-glucose (R00289, EC 2.7.7.9). Catalysed by UTP--glucose-1-phosphate uridylyltransferase: SAR11G3_01194.
  D-Glucose 1-phosphate <=> alpha-D-Glucose 6-phosphate (R00959, EC 5.4.2.2). Catalysed by phosphomannomutase / phosphoglucomutase: SAR11G3_01287.
